# Phenylalanine metabolism - Vibrio campbellii ATCC BAA-1116
KEGG pathway vha00360
Organism: Vibrio campbellii ATCC BAA-1116 (Prokaryotes > Bacteria > other Gammaproteobacteria > Vibrio)
The steps and any description are KEGG's general ones. This genome's genes are matched to them by orthology.
Class: Metabolism > Amino acid metabolism

Reactions
- Phenylpyruvate <=> L-Phenylalanine. L-Phenylalanine + 2-Oxoglutarate <=> Phenylpyruvate + L-Glutamate (R00694, EC 2.6.1.1, 2.6.1.57, 2.6.1.9). Catalysed by aspartate aminotransferase: VIBHAR_05719; histidinol-phosphate aminotransferase: VIBHAR_01832; aromatic-amino-acid transaminase: VIBHAR_01890.
- Phenylpyruvate => 2-Hydroxyphenylacetate. Phenylpyruvate + Oxygen <=> 2-Hydroxyphenylacetate + CO2 (R01372, EC 1.13.11.27). Catalysed by 4-hydroxyphenylpyruvate dioxygenase: VIBHAR_02177.
- L-Phenylalanine => N-Acetyl-L-phenylalanine. Acetyl-CoA + L-Phenylalanine <=> CoA + N-Acetyl-L-phenylalanine (R00693, EC 2.3.1.53). Catalysed by L-phenylalanine/L-methionine N-acetyltransferase: VIBHAR_05103.
- L-Phenylalanine => 2-Phenylacetamide. L-Phenylalanine + Oxygen <=> 2-Phenylacetamide + CO2 (R00698, EC 1.11.1.21). Catalysed by catalase-peroxidase: VIBHAR_01773.
- L-Phenylalanine => L-Tyrosine. Tetrahydrobiopterin + L-Phenylalanine + Oxygen <=> Dihydrobiopterin + L-Tyrosine + H2O (R01795, EC 1.14.16.1). Catalysed by phenylalanine-4-hydroxylase: VIBHAR_05421.

Compounds on the reference map, across all species
Pyruvate; Acetyl-CoA; Succinate; L-Phenylalanine; L-Tyrosine; Acetaldehyde; Succinyl-CoA; Fumarate; Phenylpyruvate; trans-Cinnamate; Benzoyl-CoA; Phenylacetyl-CoA; 2-Hydroxy-2,4-pentadienoate; Phenylacetaldehyde; 4-Hydroxyphenylacetate; 3-(2-Hydroxyphenyl)propanoate; trans-2-Hydroxycinnamate; alpha-Oxo-benzeneacetic acid; 3-Oxoadipyl-CoA; D-Phenylalanine; 2-Phenylacetamide; 2-Hydroxy-3-phenylpropenoate; N-Acetyl-L-phenylalanine; 4-Hydroxy-2-oxopentanoate; 3-(2,3-Dihydroxyphenyl)propanoate; Phenylacetylglutamine; 2-Hydroxy-6-oxonona-2,4-diene-1,9-dioate; Phenethylamine; 3-Hydroxyphenylacetate; Phenylacetylglycine; Phenyllactate; Phenylpropanoate; 2-Hydroxyphenylacetate; Phenylethyl alcohol; 2,6-Dihydroxyphenylacetate; Phenylacetic acid; 3-(3-Hydroxyphenyl)propanoic acid; cis-3-(Carboxy-ethyl)-3,5-cyclo-hexadiene-1,2-diol; trans-3-Hydroxycinnamate; cis-3-(3-Carboxyethenyl)-3,5-cyclohexadiene-1,2-diol; trans-2,3-Dihydroxycinnamate; 2-Hydroxy-6-ketononatrienedioate; 5-Carboxy-2-pentenoyl-CoA; (3S)-3-Hydroxyadipyl-CoA; Phenylglyoxylyl-CoA; 3-Oxo-5,6-dehydrosuberyl-CoA; 3-Oxo-5,6-dehydrosuberyl-CoA semialdehyde; 2-Oxepin-2(3H)-ylideneacetyl-CoA; 2-(1,2-Epoxy-1,2-dihydrophenyl)acetyl-CoA; Polyporic acid

Related pathways
- Glycolysis / Gluconeogenesis; Citrate cycle (TCA cycle); Tyrosine metabolism; Benzoate degradation; Phenylalanine, tyrosine and tryptophan biosynthesis; Styrene degradation
